One subsystem of Path2Models BMID000000140482, a genome-scale metabolic model of Rickettsia slovaca (strain 13-B): 7 reactions and 6 genes.
The model assigns no subsystems; reactions are grouped by the KEGG pathway of their KEGG reaction, so a group may be only a fragment of its pathway. Arrows are two-way because the pipeline did not curate directions.

reaction | equation | compartment | EC | gene rule | PMID
R07765 | H(+) + NADH(2-) + (2E)-Octadecenoyl-[acp] <=> Octadecanoyl-[acyl-carrier protein] + NAD(+) | intracellular | 1.3.1.93 | fabI | -
Acyl-[acyl-carrier-protein],hydrogen-donor:oxygen oxidoreductase | Oleoyl-[acyl-carrier protein] + 2 H2O + an oxidized electron acceptor <=> Octadecanoyl-[acyl-carrier protein] + AH2 + dioxygen | intracellular | 1.14.19.2 | RSL_RS00330 | -
steroyl-CoA,hydrogen-donor:oxygen oxidoreductase | 2 H(+) + 2 ferrocytochrome b5 + stearoyl-CoA(4-) + dioxygen <=> 2 ferricytochrome b5 + 2 H2O + oleoyl-CoA(4-) | intracellular | 1.14.19.1 | RSL_RS00330 or MetaCyc_GJCO_62_MONOMER | -
R07764 | H2O + (2E)-Octadecenoyl-[acp] <=> 3-Hydroxyoctadecanoyl-[acp] | intracellular | 4.2.1.134 | fabZ | -
R07763 | H(+) + 3-Oxostearoyl-[acp] + NADPH <=> 3-Hydroxyoctadecanoyl-[acp] + NADP(+) | intracellular | 1.1.1.100 | fabG | -
R07759 | H(+) + 3-oxooctadecanoyl-CoA(4-) + NADPH <=> 3-hydroxyoctadecanoyl-CoA(4-) + NADP(+) | intracellular | 1.1.1.-, 1.1.1.211, 1.1.1.330 | fabG | -
R07762 | CO(2) + 3-Oxostearoyl-[acp] + holo-[acyl-carrier protein] <=> carboxyacetyl-[acyl-carrier protein] + palmitoyl-[acyl-carrier protein] | intracellular | 2.3.1.179, 2.3.1.199, 2.3.1.41 | fabF | -

Genes: fabI, fabZ, fabF, fabG, RSL_RS00330, MetaCyc_GJCO_62_MONOMER

Subsystem: Biosynthesis of unsaturated fatty acids